Reactions with no subsystem in Schizosaccharomyces pombe (part 6 of 19)
Subsystem of ecModel_batch_improved (Yeast-Species-GEMs, ec_Schizosaccharomyces_pombe_GEM), a genome-scale metabolic model of Schizosaccharomyces pombe. It holds 3791 reactions and 848 genes.

1038. inositol-P-ceramide transport
   inositol-P-ceramide backbone [Golgi] => inositol-P-ceramide backbone [cytoplasm]
   Note: NOTES: pseudo-reaction part of the SLIMEr formalism (PR #112); units in mg/gDWh

1039. IPC transport
   inositol-P-ceramide B' (C24) [Golgi] => inositol-P-ceramide B' (C24) [endoplasmic reticulum]

1040. IPC transport (reversible)
   inositol-P-ceramide B' (C24) [endoplasmic reticulum] => inositol-P-ceramide B' (C24) [Golgi]

1041. diglyceride (1-16:0, 2-16:1) transport, ER membrane-Golgi membrane (reversible)
   diglyceride (1-16:0, 2-16:1) [Golgi membrane] => diglyceride (1-16:0, 2-16:1) [endoplasmic reticulum membrane]

1042. diglyceride (1-16:0, 2-16:1) transport, ER membrane-Golgi membrane
   diglyceride (1-16:0, 2-16:1) [endoplasmic reticulum membrane] => diglyceride (1-16:0, 2-16:1) [Golgi membrane]

1043. diglyceride (1-16:0, 2-16:1) [endoplasmic reticulum membrane] SLIME rxn
   diglyceride (1-16:0, 2-16:1) [endoplasmic reticulum membrane] => 0.568922 diglyceride backbone [endoplasmic reticulum membrane] + 0.256429 C16:0 chain [cytoplasm] + 0.254413 C16:1 chain [cytoplasm]
   Note: NOTES: pseudo-reaction part of the SLIMEr formalism (PR #112); units in mg/gDWh

1044. diglyceride transport
   diglyceride backbone [endoplasmic reticulum membrane] => diglyceride backbone [cytoplasm]
   Note: NOTES: pseudo-reaction part of the SLIMEr formalism (PR #112); units in mg/gDWh

1045. diglyceride (1-16:0, 2-16:1) transport, cytoplasm-ER membrane (reversible)
   diglyceride (1-16:0, 2-16:1) [endoplasmic reticulum membrane] => diglyceride (1-16:0, 2-16:1) [cytoplasm]

1046. diglyceride (1-16:0, 2-16:1) transport, cytoplasm-ER membrane
   diglyceride (1-16:0, 2-16:1) [cytoplasm] => diglyceride (1-16:0, 2-16:1) [endoplasmic reticulum membrane]

1047. diglyceride (1-16:0, 2-16:1) transport, cytoplasm-lipid particle
   diglyceride (1-16:0, 2-16:1) [cytoplasm] => diglyceride (1-16:0, 2-16:1) [lipid particle]

1048. diglyceride (1-16:0, 2-16:1) transport, cytoplasm-lipid particle (reversible)
   diglyceride (1-16:0, 2-16:1) [lipid particle] => diglyceride (1-16:0, 2-16:1) [cytoplasm]

1049. diglyceride (1-16:0, 2-16:1) transport, nucleus-cytoplasm (reversible)
   diglyceride (1-16:0, 2-16:1) [cytoplasm] => diglyceride (1-16:0, 2-16:1) [nucleus]

1050. diglyceride (1-16:0, 2-16:1) transport, nucleus-cytoplasm
   diglyceride (1-16:0, 2-16:1) [nucleus] => diglyceride (1-16:0, 2-16:1) [cytoplasm]

1051. diglyceride (1-16:0, 2-16:1) transport, mitochondrial membrane-cytoplasm (reversible)
   diglyceride (1-16:0, 2-16:1) [cytoplasm] => diglyceride (1-16:0, 2-16:1) [mitochondrial membrane]

1052. diglyceride (1-16:0, 2-16:1) transport, mitochondrial membrane-cytoplasm
   diglyceride (1-16:0, 2-16:1) [mitochondrial membrane] => diglyceride (1-16:0, 2-16:1) [cytoplasm]

1053. IPC synthase (PI (1-16:1, 2-16:1) ceramide-2' (C24)) (No1)
   ceramide-2' (C24) [Golgi] + 1-phosphatidyl-1D-myo-inositol (1-16:1, 2-16:1) [Golgi membrane] + 5.8851e-06 prot_O13994 [cytoplasm] + 5.8851e-06 prot_Q10142 [cytoplasm] => inositol-P-ceramide B' (C24) [Golgi] + diglyceride (1-16:1, 2-16:1) [Golgi membrane]
   Genes: KEI1_SCHPO and AUR1_SCHPO

1054. diglyceride (1-16:1, 2-16:1) transport, ER membrane-Golgi membrane (reversible)
   diglyceride (1-16:1, 2-16:1) [Golgi membrane] => diglyceride (1-16:1, 2-16:1) [endoplasmic reticulum membrane]

1055. diglyceride (1-16:1, 2-16:1) transport, ER membrane-Golgi membrane
   diglyceride (1-16:1, 2-16:1) [endoplasmic reticulum membrane] => diglyceride (1-16:1, 2-16:1) [Golgi membrane]

1056. diglyceride (1-16:1, 2-16:1) [endoplasmic reticulum membrane] SLIME rxn
   diglyceride (1-16:1, 2-16:1) [endoplasmic reticulum membrane] => 0.56489 diglyceride backbone [endoplasmic reticulum membrane] + 0.508826 C16:1 chain [cytoplasm]
   Note: NOTES: pseudo-reaction part of the SLIMEr formalism (PR #112); units in mg/gDWh

1057. diglyceride (1-16:1, 2-16:1) transport, cytoplasm-ER membrane (reversible)
   diglyceride (1-16:1, 2-16:1) [endoplasmic reticulum membrane] => diglyceride (1-16:1, 2-16:1) [cytoplasm]

1058. diglyceride (1-16:1, 2-16:1) transport, cytoplasm-ER membrane
   diglyceride (1-16:1, 2-16:1) [cytoplasm] => diglyceride (1-16:1, 2-16:1) [endoplasmic reticulum membrane]

1059. diglyceride (1-16:1, 2-16:1) transport, cytoplasm-lipid particle
   diglyceride (1-16:1, 2-16:1) [cytoplasm] => diglyceride (1-16:1, 2-16:1) [lipid particle]

1060. diglyceride (1-16:1, 2-16:1) transport, cytoplasm-lipid particle (reversible)
   diglyceride (1-16:1, 2-16:1) [lipid particle] => diglyceride (1-16:1, 2-16:1) [cytoplasm]

1061. diglyceride (1-16:1, 2-16:1) transport, nucleus-cytoplasm (reversible)
   diglyceride (1-16:1, 2-16:1) [cytoplasm] => diglyceride (1-16:1, 2-16:1) [nucleus]

1062. diglyceride (1-16:1, 2-16:1) transport, nucleus-cytoplasm
   diglyceride (1-16:1, 2-16:1) [nucleus] => diglyceride (1-16:1, 2-16:1) [cytoplasm]

1063. diglyceride (1-16:1, 2-16:1) transport, mitochondrial membrane-cytoplasm (reversible)
   diglyceride (1-16:1, 2-16:1) [cytoplasm] => diglyceride (1-16:1, 2-16:1) [mitochondrial membrane]

1064. diglyceride (1-16:1, 2-16:1) transport, mitochondrial membrane-cytoplasm
   diglyceride (1-16:1, 2-16:1) [mitochondrial membrane] => diglyceride (1-16:1, 2-16:1) [cytoplasm]

1065. IPC synthase (PI (1-18:0, 2-16:1) ceramide-2' (C24)) (No1)
   ceramide-2' (C24) [Golgi] + 1-phosphatidyl-1D-myo-inositol (1-18:0, 2-16:1) [Golgi membrane] + 5.8851e-06 prot_O13994 [cytoplasm] + 5.8851e-06 prot_Q10142 [cytoplasm] => inositol-P-ceramide B' (C24) [Golgi] + diglyceride (1-18:0, 2-16:1) [Golgi membrane]
   Genes: KEI1_SCHPO and AUR1_SCHPO

1066. diglyceride (1-18:0, 2-16:1) transport, ER membrane-Golgi membrane (reversible)
   diglyceride (1-18:0, 2-16:1) [Golgi membrane] => diglyceride (1-18:0, 2-16:1) [endoplasmic reticulum membrane]

1067. diglyceride (1-18:0, 2-16:1) transport, ER membrane-Golgi membrane
   diglyceride (1-18:0, 2-16:1) [endoplasmic reticulum membrane] => diglyceride (1-18:0, 2-16:1) [Golgi membrane]

1068. diglyceride (1-18:0, 2-16:1) [endoplasmic reticulum membrane] SLIME rxn
   diglyceride (1-18:0, 2-16:1) [endoplasmic reticulum membrane] => 0.59496 diglyceride backbone [endoplasmic reticulum membrane] + 0.254413 C16:1 chain [cytoplasm] + 0.284483 C18:0 chain [cytoplasm]
   Note: NOTES: pseudo-reaction part of the SLIMEr formalism (PR #112); units in mg/gDWh

1069. diglyceride (1-18:0, 2-16:1) transport, cytoplasm-ER membrane (reversible)
   diglyceride (1-18:0, 2-16:1) [endoplasmic reticulum membrane] => diglyceride (1-18:0, 2-16:1) [cytoplasm]

1070. diglyceride (1-18:0, 2-16:1) transport, cytoplasm-ER membrane
   diglyceride (1-18:0, 2-16:1) [cytoplasm] => diglyceride (1-18:0, 2-16:1) [endoplasmic reticulum membrane]

1071. diglyceride (1-18:0, 2-16:1) transport, cytoplasm-lipid particle
   diglyceride (1-18:0, 2-16:1) [cytoplasm] => diglyceride (1-18:0, 2-16:1) [lipid particle]

1072. diglyceride (1-18:0, 2-16:1) transport, cytoplasm-lipid particle (reversible)
   diglyceride (1-18:0, 2-16:1) [lipid particle] => diglyceride (1-18:0, 2-16:1) [cytoplasm]

1073. diglyceride (1-18:0, 2-16:1) transport, nucleus-cytoplasm (reversible)
   diglyceride (1-18:0, 2-16:1) [cytoplasm] => diglyceride (1-18:0, 2-16:1) [nucleus]

1074. diglyceride (1-18:0, 2-16:1) transport, nucleus-cytoplasm
   diglyceride (1-18:0, 2-16:1) [nucleus] => diglyceride (1-18:0, 2-16:1) [cytoplasm]

1075. diglyceride (1-18:0, 2-16:1) transport, mitochondrial membrane-cytoplasm (reversible)
   diglyceride (1-18:0, 2-16:1) [cytoplasm] => diglyceride (1-18:0, 2-16:1) [mitochondrial membrane]

1076. diglyceride (1-18:0, 2-16:1) transport, mitochondrial membrane-cytoplasm
   diglyceride (1-18:0, 2-16:1) [mitochondrial membrane] => diglyceride (1-18:0, 2-16:1) [cytoplasm]

1077. IPC synthase (PI (1-18:1, 2-16:1) ceramide-2' (C24)) (No1)
   ceramide-2' (C24) [Golgi] + 1-phosphatidyl-1D-myo-inositol (1-18:1, 2-16:1) [Golgi membrane] + 5.8851e-06 prot_O13994 [cytoplasm] + 5.8851e-06 prot_Q10142 [cytoplasm] => inositol-P-ceramide B' (C24) [Golgi] + diglyceride (1-18:1, 2-16:1) [Golgi membrane]
   Genes: KEI1_SCHPO and AUR1_SCHPO

1078. diglyceride (1-18:1, 2-16:1) transport, ER membrane-Golgi membrane (reversible)
   diglyceride (1-18:1, 2-16:1) [Golgi membrane] => diglyceride (1-18:1, 2-16:1) [endoplasmic reticulum membrane]

1079. diglyceride (1-18:1, 2-16:1) transport, ER membrane-Golgi membrane
   diglyceride (1-18:1, 2-16:1) [endoplasmic reticulum membrane] => diglyceride (1-18:1, 2-16:1) [Golgi membrane]

1080. diglyceride (1-18:1, 2-16:1) [endoplasmic reticulum membrane] SLIME rxn
   diglyceride (1-18:1, 2-16:1) [endoplasmic reticulum membrane] => 0.592944 diglyceride backbone [endoplasmic reticulum membrane] + 0.254413 C16:1 chain [cytoplasm] + 0.282467 C18:1 chain [cytoplasm]
   Note: NOTES: pseudo-reaction part of the SLIMEr formalism (PR #112); units in mg/gDWh

1081. diglyceride (1-18:1, 2-16:1) transport, cytoplasm-ER membrane (reversible)
   diglyceride (1-18:1, 2-16:1) [endoplasmic reticulum membrane] => diglyceride (1-18:1, 2-16:1) [cytoplasm]

1082. diglyceride (1-18:1, 2-16:1) transport, cytoplasm-ER membrane
   diglyceride (1-18:1, 2-16:1) [cytoplasm] => diglyceride (1-18:1, 2-16:1) [endoplasmic reticulum membrane]

1083. diglyceride (1-18:1, 2-16:1) transport, cytoplasm-lipid particle
   diglyceride (1-18:1, 2-16:1) [cytoplasm] => diglyceride (1-18:1, 2-16:1) [lipid particle]

1084. diglyceride (1-18:1, 2-16:1) transport, cytoplasm-lipid particle (reversible)
   diglyceride (1-18:1, 2-16:1) [lipid particle] => diglyceride (1-18:1, 2-16:1) [cytoplasm]

1085. diglyceride (1-18:1, 2-16:1) transport, nucleus-cytoplasm (reversible)
   diglyceride (1-18:1, 2-16:1) [cytoplasm] => diglyceride (1-18:1, 2-16:1) [nucleus]

1086. diglyceride (1-18:1, 2-16:1) transport, nucleus-cytoplasm
   diglyceride (1-18:1, 2-16:1) [nucleus] => diglyceride (1-18:1, 2-16:1) [cytoplasm]

1087. diglyceride (1-18:1, 2-16:1) transport, mitochondrial membrane-cytoplasm (reversible)
   diglyceride (1-18:1, 2-16:1) [cytoplasm] => diglyceride (1-18:1, 2-16:1) [mitochondrial membrane]

1088. diglyceride (1-18:1, 2-16:1) transport, mitochondrial membrane-cytoplasm
   diglyceride (1-18:1, 2-16:1) [mitochondrial membrane] => diglyceride (1-18:1, 2-16:1) [cytoplasm]

1089. IPC synthase (PI (1-16:0, 2-18:1) ceramide-2' (C24)) (No1)
   ceramide-2' (C24) [Golgi] + 1-phosphatidyl-1D-myo-inositol (1-16:0, 2-18:1) [Golgi membrane] + 5.8851e-06 prot_O13994 [cytoplasm] + 5.8851e-06 prot_Q10142 [cytoplasm] => inositol-P-ceramide B' (C24) [Golgi] + diglyceride (1-16:0, 2-18:1) [Golgi membrane]
   Genes: KEI1_SCHPO and AUR1_SCHPO

1090. diglyceride (1-16:0, 2-18:1) transport, ER membrane-Golgi membrane (reversible)
   diglyceride (1-16:0, 2-18:1) [Golgi membrane] => diglyceride (1-16:0, 2-18:1) [endoplasmic reticulum membrane]

1091. diglyceride (1-16:0, 2-18:1) transport, ER membrane-Golgi membrane
   diglyceride (1-16:0, 2-18:1) [endoplasmic reticulum membrane] => diglyceride (1-16:0, 2-18:1) [Golgi membrane]

1092. diglyceride (1-16:0, 2-18:1) [endoplasmic reticulum membrane] SLIME rxn
   diglyceride (1-16:0, 2-18:1) [endoplasmic reticulum membrane] => 0.59496 diglyceride backbone [endoplasmic reticulum membrane] + 0.256429 C16:0 chain [cytoplasm] + 0.282467 C18:1 chain [cytoplasm]
   Note: NOTES: pseudo-reaction part of the SLIMEr formalism (PR #112); units in mg/gDWh

1093. diglyceride (1-16:0, 2-18:1) transport, cytoplasm-ER membrane (reversible)
   diglyceride (1-16:0, 2-18:1) [endoplasmic reticulum membrane] => diglyceride (1-16:0, 2-18:1) [cytoplasm]

1094. diglyceride (1-16:0, 2-18:1) transport, cytoplasm-ER membrane
   diglyceride (1-16:0, 2-18:1) [cytoplasm] => diglyceride (1-16:0, 2-18:1) [endoplasmic reticulum membrane]

1095. diglyceride (1-16:0, 2-18:1) transport, cytoplasm-lipid particle
   diglyceride (1-16:0, 2-18:1) [cytoplasm] => diglyceride (1-16:0, 2-18:1) [lipid particle]

1096. diglyceride (1-16:0, 2-18:1) transport, cytoplasm-lipid particle (reversible)
   diglyceride (1-16:0, 2-18:1) [lipid particle] => diglyceride (1-16:0, 2-18:1) [cytoplasm]

1097. diglyceride (1-16:0, 2-18:1) transport, nucleus-cytoplasm (reversible)
   diglyceride (1-16:0, 2-18:1) [cytoplasm] => diglyceride (1-16:0, 2-18:1) [nucleus]

1098. diglyceride (1-16:0, 2-18:1) transport, nucleus-cytoplasm
   diglyceride (1-16:0, 2-18:1) [nucleus] => diglyceride (1-16:0, 2-18:1) [cytoplasm]

1099. diglyceride (1-16:0, 2-18:1) transport, mitochondrial membrane-cytoplasm (reversible)
   diglyceride (1-16:0, 2-18:1) [cytoplasm] => diglyceride (1-16:0, 2-18:1) [mitochondrial membrane]

1100. diglyceride (1-16:0, 2-18:1) transport, mitochondrial membrane-cytoplasm
   diglyceride (1-16:0, 2-18:1) [mitochondrial membrane] => diglyceride (1-16:0, 2-18:1) [cytoplasm]

1101. IPC synthase (PI (1-16:1, 2-18:1) ceramide-2' (C24)) (No1)
   ceramide-2' (C24) [Golgi] + 1-phosphatidyl-1D-myo-inositol (1-16:1, 2-18:1) [Golgi membrane] + 5.8851e-06 prot_O13994 [cytoplasm] + 5.8851e-06 prot_Q10142 [cytoplasm] => inositol-P-ceramide B' (C24) [Golgi] + diglyceride (1-16:1, 2-18:1) [Golgi membrane]
   Genes: KEI1_SCHPO and AUR1_SCHPO

1102. diglyceride (1-16:1, 2-18:1) transport, ER membrane-Golgi membrane (reversible)
   diglyceride (1-16:1, 2-18:1) [Golgi membrane] => diglyceride (1-16:1, 2-18:1) [endoplasmic reticulum membrane]

1103. diglyceride (1-16:1, 2-18:1) transport, ER membrane-Golgi membrane
   diglyceride (1-16:1, 2-18:1) [endoplasmic reticulum membrane] => diglyceride (1-16:1, 2-18:1) [Golgi membrane]

1104. diglyceride (1-16:1, 2-18:1) [endoplasmic reticulum membrane] SLIME rxn
   diglyceride (1-16:1, 2-18:1) [endoplasmic reticulum membrane] => 0.592944 diglyceride backbone [endoplasmic reticulum membrane] + 0.254413 C16:1 chain [cytoplasm] + 0.282467 C18:1 chain [cytoplasm]
   Note: NOTES: pseudo-reaction part of the SLIMEr formalism (PR #112); units in mg/gDWh

1105. diglyceride (1-16:1, 2-18:1) transport, cytoplasm-ER membrane (reversible)
   diglyceride (1-16:1, 2-18:1) [endoplasmic reticulum membrane] => diglyceride (1-16:1, 2-18:1) [cytoplasm]

1106. diglyceride (1-16:1, 2-18:1) transport, cytoplasm-ER membrane
   diglyceride (1-16:1, 2-18:1) [cytoplasm] => diglyceride (1-16:1, 2-18:1) [endoplasmic reticulum membrane]

1107. diglyceride (1-16:1, 2-18:1) transport, cytoplasm-lipid particle
   diglyceride (1-16:1, 2-18:1) [cytoplasm] => diglyceride (1-16:1, 2-18:1) [lipid particle]

1108. diglyceride (1-16:1, 2-18:1) transport, cytoplasm-lipid particle (reversible)
   diglyceride (1-16:1, 2-18:1) [lipid particle] => diglyceride (1-16:1, 2-18:1) [cytoplasm]

1109. diglyceride (1-16:1, 2-18:1) transport, nucleus-cytoplasm (reversible)
   diglyceride (1-16:1, 2-18:1) [cytoplasm] => diglyceride (1-16:1, 2-18:1) [nucleus]

1110. diglyceride (1-16:1, 2-18:1) transport, nucleus-cytoplasm
   diglyceride (1-16:1, 2-18:1) [nucleus] => diglyceride (1-16:1, 2-18:1) [cytoplasm]

1111. diglyceride (1-16:1, 2-18:1) transport, mitochondrial membrane-cytoplasm (reversible)
   diglyceride (1-16:1, 2-18:1) [cytoplasm] => diglyceride (1-16:1, 2-18:1) [mitochondrial membrane]

1112. diglyceride (1-16:1, 2-18:1) transport, mitochondrial membrane-cytoplasm
   diglyceride (1-16:1, 2-18:1) [mitochondrial membrane] => diglyceride (1-16:1, 2-18:1) [cytoplasm]

1113. IPC synthase (PI (1-18:0, 2-18:1) ceramide-2' (C24)) (No1)
   ceramide-2' (C24) [Golgi] + 1-phosphatidyl-1D-myo-inositol (1-18:0, 2-18:1) [Golgi membrane] + 5.8851e-06 prot_O13994 [cytoplasm] + 5.8851e-06 prot_Q10142 [cytoplasm] => inositol-P-ceramide B' (C24) [Golgi] + diglyceride (1-18:0, 2-18:1) [Golgi membrane]
   Genes: KEI1_SCHPO and AUR1_SCHPO

1114. diglyceride (1-18:0, 2-18:1) transport, ER membrane-Golgi membrane (reversible)
   diglyceride (1-18:0, 2-18:1) [Golgi membrane] => diglyceride (1-18:0, 2-18:1) [endoplasmic reticulum membrane]

1115. diglyceride (1-18:0, 2-18:1) transport, ER membrane-Golgi membrane
   diglyceride (1-18:0, 2-18:1) [endoplasmic reticulum membrane] => diglyceride (1-18:0, 2-18:1) [Golgi membrane]

1116. diglyceride (1-18:0, 2-18:1) [endoplasmic reticulum membrane] SLIME rxn
   diglyceride (1-18:0, 2-18:1) [endoplasmic reticulum membrane] => 0.623014 diglyceride backbone [endoplasmic reticulum membrane] + 0.284483 C18:0 chain [cytoplasm] + 0.282467 C18:1 chain [cytoplasm]
   Note: NOTES: pseudo-reaction part of the SLIMEr formalism (PR #112); units in mg/gDWh

1117. diglyceride (1-18:0, 2-18:1) transport, cytoplasm-ER membrane (reversible)
   diglyceride (1-18:0, 2-18:1) [endoplasmic reticulum membrane] => diglyceride (1-18:0, 2-18:1) [cytoplasm]

1118. diglyceride (1-18:0, 2-18:1) transport, cytoplasm-ER membrane
   diglyceride (1-18:0, 2-18:1) [cytoplasm] => diglyceride (1-18:0, 2-18:1) [endoplasmic reticulum membrane]

1119. diglyceride (1-18:0, 2-18:1) transport, cytoplasm-lipid particle
   diglyceride (1-18:0, 2-18:1) [cytoplasm] => diglyceride (1-18:0, 2-18:1) [lipid particle]

1120. diglyceride (1-18:0, 2-18:1) transport, cytoplasm-lipid particle (reversible)
   diglyceride (1-18:0, 2-18:1) [lipid particle] => diglyceride (1-18:0, 2-18:1) [cytoplasm]

1121. diglyceride (1-18:0, 2-18:1) transport, nucleus-cytoplasm (reversible)
   diglyceride (1-18:0, 2-18:1) [cytoplasm] => diglyceride (1-18:0, 2-18:1) [nucleus]

1122. diglyceride (1-18:0, 2-18:1) transport, nucleus-cytoplasm
   diglyceride (1-18:0, 2-18:1) [nucleus] => diglyceride (1-18:0, 2-18:1) [cytoplasm]

1123. IPC synthase (PI (1-18:1, 2-18:1) ceramide-2' (C24)) (No1)
   ceramide-2' (C24) [Golgi] + 1-phosphatidyl-1D-myo-inositol (1-18:1, 2-18:1) [Golgi membrane] + 5.8851e-06 prot_O13994 [cytoplasm] + 5.8851e-06 prot_Q10142 [cytoplasm] => inositol-P-ceramide B' (C24) [Golgi] + diglyceride (1-18:1, 2-18:1) [Golgi membrane]
   Genes: KEI1_SCHPO and AUR1_SCHPO

1124. diglyceride (1-18:1, 2-18:1) transport, ER membrane-Golgi membrane (reversible)
   diglyceride (1-18:1, 2-18:1) [Golgi membrane] => diglyceride (1-18:1, 2-18:1) [endoplasmic reticulum membrane]

1125. diglyceride (1-18:1, 2-18:1) transport, ER membrane-Golgi membrane
   diglyceride (1-18:1, 2-18:1) [endoplasmic reticulum membrane] => diglyceride (1-18:1, 2-18:1) [Golgi membrane]

1126. diglyceride (1-18:1, 2-18:1) [endoplasmic reticulum membrane] SLIME rxn
   diglyceride (1-18:1, 2-18:1) [endoplasmic reticulum membrane] => 0.620998 diglyceride backbone [endoplasmic reticulum membrane] + 0.564934 C18:1 chain [cytoplasm]
   Note: NOTES: pseudo-reaction part of the SLIMEr formalism (PR #112); units in mg/gDWh

1127. diglyceride (1-18:1, 2-18:1) transport, cytoplasm-ER membrane (reversible)
   diglyceride (1-18:1, 2-18:1) [endoplasmic reticulum membrane] => diglyceride (1-18:1, 2-18:1) [cytoplasm]

1128. diglyceride (1-18:1, 2-18:1) transport, cytoplasm-ER membrane
   diglyceride (1-18:1, 2-18:1) [cytoplasm] => diglyceride (1-18:1, 2-18:1) [endoplasmic reticulum membrane]

1129. diglyceride (1-18:1, 2-18:1) transport, cytoplasm-lipid particle
   diglyceride (1-18:1, 2-18:1) [cytoplasm] => diglyceride (1-18:1, 2-18:1) [lipid particle]

1130. diglyceride (1-18:1, 2-18:1) transport, cytoplasm-lipid particle (reversible)
   diglyceride (1-18:1, 2-18:1) [lipid particle] => diglyceride (1-18:1, 2-18:1) [cytoplasm]

1131. diglyceride (1-18:1, 2-18:1) transport, nucleus-cytoplasm (reversible)
   diglyceride (1-18:1, 2-18:1) [cytoplasm] => diglyceride (1-18:1, 2-18:1) [nucleus]

1132. diglyceride (1-18:1, 2-18:1) transport, nucleus-cytoplasm
   diglyceride (1-18:1, 2-18:1) [nucleus] => diglyceride (1-18:1, 2-18:1) [cytoplasm]

1133. ceramide-1 hydroxylase (26C) (No1)
   ceramide-1 (C26) [endoplasmic reticulum] + H+ [endoplasmic reticulum] + NADPH [endoplasmic reticulum] + oxygen [endoplasmic reticulum] + 3.0068e-07 prot_O13846 [cytoplasm] => ceramide-2' (C26) [endoplasmic reticulum] + H2O [endoplasmic reticulum] + NADP(+) [endoplasmic reticulum]
   Genes: SCS7_SCHPO

1134. ceramide-2' (sphinganine:n-C26:0OH) transport
   ceramide-2' (C26) [endoplasmic reticulum] => ceramide-2' (C26) [Golgi]

1135. ceramide-2' (C26) [Golgi] SLIME rxn
   ceramide-2' (C26) [Golgi] => 0.696195 ceramide backbone [Golgi] + 0.284483 C18:0 chain [cytoplasm] + 0.396698 C26:0 chain [cytoplasm]
   Note: NOTES: pseudo-reaction part of the SLIMEr formalism (PR #112); units in mg/gDWh

1136. ceramide-2' (sphinganine:n-C26:0OH) transport (reversible)
   ceramide-2' (C26) [Golgi] => ceramide-2' (C26) [endoplasmic reticulum]

1137. IPC synthase (PI (1-16:0, 2-16:1) ceramide-2' (C26)) (No1)
   ceramide-2' (C26) [Golgi] + 1-phosphatidyl-1D-myo-inositol (1-16:0, 2-16:1) [Golgi membrane] + 5.8851e-06 prot_O13994 [cytoplasm] + 5.8851e-06 prot_Q10142 [cytoplasm] => inositol-P-ceramide B' (C26) [Golgi] + diglyceride (1-16:0, 2-16:1) [Golgi membrane]
   Genes: KEI1_SCHPO and AUR1_SCHPO

1138. inositol-P-ceramide B' (C26) [Golgi] SLIME rxn
   inositol-P-ceramide B' (C26) [Golgi] => 0.938317 inositol-P-ceramide backbone [Golgi] + 0.284483 C18:0 chain [cytoplasm] + 0.396698 C26:0 chain [cytoplasm]
   Note: NOTES: pseudo-reaction part of the SLIMEr formalism (PR #112); units in mg/gDWh

1139. IPC transport
   inositol-P-ceramide B' (C26) [Golgi] => inositol-P-ceramide B' (C26) [endoplasmic reticulum]

1140. IPC transport (reversible)
   inositol-P-ceramide B' (C26) [endoplasmic reticulum] => inositol-P-ceramide B' (C26) [Golgi]

1141. IPC synthase (PI (1-16:1, 2-16:1) ceramide-2' (C26)) (No1)
   ceramide-2' (C26) [Golgi] + 1-phosphatidyl-1D-myo-inositol (1-16:1, 2-16:1) [Golgi membrane] + 5.8851e-06 prot_O13994 [cytoplasm] + 5.8851e-06 prot_Q10142 [cytoplasm] => inositol-P-ceramide B' (C26) [Golgi] + diglyceride (1-16:1, 2-16:1) [Golgi membrane]
   Genes: KEI1_SCHPO and AUR1_SCHPO

1142. IPC synthase (PI (1-18:0, 2-16:1) ceramide-2' (C26)) (No1)
   ceramide-2' (C26) [Golgi] + 1-phosphatidyl-1D-myo-inositol (1-18:0, 2-16:1) [Golgi membrane] + 5.8851e-06 prot_O13994 [cytoplasm] + 5.8851e-06 prot_Q10142 [cytoplasm] => inositol-P-ceramide B' (C26) [Golgi] + diglyceride (1-18:0, 2-16:1) [Golgi membrane]
   Genes: KEI1_SCHPO and AUR1_SCHPO

1143. IPC synthase (PI (1-18:1, 2-16:1) ceramide-2' (C26)) (No1)
   ceramide-2' (C26) [Golgi] + 1-phosphatidyl-1D-myo-inositol (1-18:1, 2-16:1) [Golgi membrane] + 5.8851e-06 prot_O13994 [cytoplasm] + 5.8851e-06 prot_Q10142 [cytoplasm] => inositol-P-ceramide B' (C26) [Golgi] + diglyceride (1-18:1, 2-16:1) [Golgi membrane]
   Genes: KEI1_SCHPO and AUR1_SCHPO

1144. IPC synthase (PI (1-16:0, 2-18:1) ceramide-2' (C26)) (No1)
   ceramide-2' (C26) [Golgi] + 1-phosphatidyl-1D-myo-inositol (1-16:0, 2-18:1) [Golgi membrane] + 5.8851e-06 prot_O13994 [cytoplasm] + 5.8851e-06 prot_Q10142 [cytoplasm] => inositol-P-ceramide B' (C26) [Golgi] + diglyceride (1-16:0, 2-18:1) [Golgi membrane]
   Genes: KEI1_SCHPO and AUR1_SCHPO

1145. IPC synthase (PI (1-16:1, 2-18:1) ceramide-2' (C26)) (No1)
   ceramide-2' (C26) [Golgi] + 1-phosphatidyl-1D-myo-inositol (1-16:1, 2-18:1) [Golgi membrane] + 5.8851e-06 prot_O13994 [cytoplasm] + 5.8851e-06 prot_Q10142 [cytoplasm] => inositol-P-ceramide B' (C26) [Golgi] + diglyceride (1-16:1, 2-18:1) [Golgi membrane]
   Genes: KEI1_SCHPO and AUR1_SCHPO

1146. IPC synthase (PI (1-18:0, 2-18:1) ceramide-2' (C26)) (No1)
   ceramide-2' (C26) [Golgi] + 1-phosphatidyl-1D-myo-inositol (1-18:0, 2-18:1) [Golgi membrane] + 5.8851e-06 prot_O13994 [cytoplasm] + 5.8851e-06 prot_Q10142 [cytoplasm] => inositol-P-ceramide B' (C26) [Golgi] + diglyceride (1-18:0, 2-18:1) [Golgi membrane]
   Genes: KEI1_SCHPO and AUR1_SCHPO

1147. IPC synthase (PI (1-18:1, 2-18:1) ceramide-2' (C26)) (No1)
   ceramide-2' (C26) [Golgi] + 1-phosphatidyl-1D-myo-inositol (1-18:1, 2-18:1) [Golgi membrane] + 5.8851e-06 prot_O13994 [cytoplasm] + 5.8851e-06 prot_Q10142 [cytoplasm] => inositol-P-ceramide B' (C26) [Golgi] + diglyceride (1-18:1, 2-18:1) [Golgi membrane]
   Genes: KEI1_SCHPO and AUR1_SCHPO

1148. ceramide-3 synthase (24C) (No1)
   ceramide-2 (C24) [endoplasmic reticulum] + H+ [endoplasmic reticulum] + NADPH [endoplasmic reticulum] + oxygen [endoplasmic reticulum] + 3.0068e-07 prot_O13846 [cytoplasm] => ceramide-3 (C24) [endoplasmic reticulum] + H2O [endoplasmic reticulum] + NADP(+) [endoplasmic reticulum]
   Genes: SCS7_SCHPO

1149. ceramide-3 (Phytosphingosine:n-C24:0OH) transport
   ceramide-3 (C24) [endoplasmic reticulum] => ceramide-3 (C24) [Golgi]

1150. ceramide-3 (C24) [Golgi] SLIME rxn
   ceramide-3 (C24) [Golgi] => 0.684141 ceramide backbone [Golgi] + 0.284483 C18:0 chain [cytoplasm] + 0.368644 C24:0 chain [cytoplasm]
   Note: NOTES: pseudo-reaction part of the SLIMEr formalism (PR #112); units in mg/gDWh

1151. ceramide-3 (Phytosphingosine:n-C24:0OH) transport (reversible)
   ceramide-3 (C24) [Golgi] => ceramide-3 (C24) [endoplasmic reticulum]

1152. ceramide-4 synthase (24C) (No1)
   ceramide-3 (C24) [endoplasmic reticulum] + H+ [endoplasmic reticulum] + NADPH [endoplasmic reticulum] + oxygen [endoplasmic reticulum] + 3.0068e-07 prot_O13846 [cytoplasm] => ceramide-4 (C24) [endoplasmic reticulum] + H2O [endoplasmic reticulum] + NADP(+) [endoplasmic reticulum]
   Genes: SCS7_SCHPO

1153. ceramide transport (reversible)
   ceramide-4 (C24) [endoplasmic reticulum] => ceramide-4 (C24) [Golgi]

1154. ceramide transport
   ceramide-4 (C24) [Golgi] => ceramide-4 (C24) [endoplasmic reticulum]

1155. ceramide-4 (C24) [Golgi] SLIME rxn
   ceramide-4 (C24) [Golgi] => 0.70014 ceramide backbone [Golgi] + 0.284483 C18:0 chain [cytoplasm] + 0.368644 C24:0 chain [cytoplasm]
   Note: NOTES: pseudo-reaction part of the SLIMEr formalism (PR #112); units in mg/gDWh

1156. IPC synthase (PI (1-16:0, 2-16:1) ceramide-4 (C24)) (No1)
   ceramide-4 (C24) [Golgi] + 1-phosphatidyl-1D-myo-inositol (1-16:0, 2-16:1) [Golgi membrane] + 5.8851e-06 prot_O13994 [cytoplasm] + 5.8851e-06 prot_Q10142 [cytoplasm] => inositol-P-ceramide D (C24) [Golgi] + diglyceride (1-16:0, 2-16:1) [Golgi membrane]
   Genes: KEI1_SCHPO and AUR1_SCHPO

1157. inositol-P-ceramide D (C24) [Golgi] SLIME rxn
   inositol-P-ceramide D (C24) [Golgi] => 0.942262 inositol-P-ceramide backbone [Golgi] + 0.284483 C18:0 chain [cytoplasm] + 0.368644 C24:0 chain [cytoplasm]
   Note: NOTES: pseudo-reaction part of the SLIMEr formalism (PR #112); units in mg/gDWh

1158. IPC transport
   inositol-P-ceramide D (C24) [Golgi] => inositol-P-ceramide D (C24) [endoplasmic reticulum]

1159. IPC transport (reversible)
   inositol-P-ceramide D (C24) [endoplasmic reticulum] => inositol-P-ceramide D (C24) [Golgi]

1160. IPC synthase (PI (1-16:1, 2-16:1) ceramide-4 (C24)) (No1)
   ceramide-4 (C24) [Golgi] + 1-phosphatidyl-1D-myo-inositol (1-16:1, 2-16:1) [Golgi membrane] + 5.8851e-06 prot_O13994 [cytoplasm] + 5.8851e-06 prot_Q10142 [cytoplasm] => inositol-P-ceramide D (C24) [Golgi] + diglyceride (1-16:1, 2-16:1) [Golgi membrane]
   Genes: KEI1_SCHPO and AUR1_SCHPO

1161. IPC synthase (PI (1-18:0, 2-16:1) ceramide-4 (C24)) (No1)
   ceramide-4 (C24) [Golgi] + 1-phosphatidyl-1D-myo-inositol (1-18:0, 2-16:1) [Golgi membrane] + 5.8851e-06 prot_O13994 [cytoplasm] + 5.8851e-06 prot_Q10142 [cytoplasm] => inositol-P-ceramide D (C24) [Golgi] + diglyceride (1-18:0, 2-16:1) [Golgi membrane]
   Genes: KEI1_SCHPO and AUR1_SCHPO

1162. IPC synthase (PI (1-18:1, 2-16:1) ceramide-4 (C24)) (No1)
   ceramide-4 (C24) [Golgi] + 1-phosphatidyl-1D-myo-inositol (1-18:1, 2-16:1) [Golgi membrane] + 5.8851e-06 prot_O13994 [cytoplasm] + 5.8851e-06 prot_Q10142 [cytoplasm] => inositol-P-ceramide D (C24) [Golgi] + diglyceride (1-18:1, 2-16:1) [Golgi membrane]
   Genes: KEI1_SCHPO and AUR1_SCHPO

1163. IPC synthase (PI (1-16:0, 2-18:1) ceramide-4 (C24)) (No1)
   ceramide-4 (C24) [Golgi] + 1-phosphatidyl-1D-myo-inositol (1-16:0, 2-18:1) [Golgi membrane] + 5.8851e-06 prot_O13994 [cytoplasm] + 5.8851e-06 prot_Q10142 [cytoplasm] => inositol-P-ceramide D (C24) [Golgi] + diglyceride (1-16:0, 2-18:1) [Golgi membrane]
   Genes: KEI1_SCHPO and AUR1_SCHPO

1164. IPC synthase (PI (1-16:1, 2-18:1) ceramide-4 (C24)) (No1)
   ceramide-4 (C24) [Golgi] + 1-phosphatidyl-1D-myo-inositol (1-16:1, 2-18:1) [Golgi membrane] + 5.8851e-06 prot_O13994 [cytoplasm] + 5.8851e-06 prot_Q10142 [cytoplasm] => inositol-P-ceramide D (C24) [Golgi] + diglyceride (1-16:1, 2-18:1) [Golgi membrane]
   Genes: KEI1_SCHPO and AUR1_SCHPO

1165. IPC synthase (PI (1-18:0, 2-18:1) ceramide-4 (C24)) (No1)
   ceramide-4 (C24) [Golgi] + 1-phosphatidyl-1D-myo-inositol (1-18:0, 2-18:1) [Golgi membrane] + 5.8851e-06 prot_O13994 [cytoplasm] + 5.8851e-06 prot_Q10142 [cytoplasm] => inositol-P-ceramide D (C24) [Golgi] + diglyceride (1-18:0, 2-18:1) [Golgi membrane]
   Genes: KEI1_SCHPO and AUR1_SCHPO

1166. IPC synthase (PI (1-18:1, 2-18:1) ceramide-4 (C24)) (No1)
   ceramide-4 (C24) [Golgi] + 1-phosphatidyl-1D-myo-inositol (1-18:1, 2-18:1) [Golgi membrane] + 5.8851e-06 prot_O13994 [cytoplasm] + 5.8851e-06 prot_Q10142 [cytoplasm] => inositol-P-ceramide D (C24) [Golgi] + diglyceride (1-18:1, 2-18:1) [Golgi membrane]
   Genes: KEI1_SCHPO and AUR1_SCHPO

1167. IPC synthase (PI (1-16:0, 2-16:1) ceramide-3 (C24)) (No1)
   ceramide-3 (C24) [Golgi] + 1-phosphatidyl-1D-myo-inositol (1-16:0, 2-16:1) [Golgi membrane] + 5.8851e-06 prot_O13994 [cytoplasm] + 5.8851e-06 prot_Q10142 [cytoplasm] => inositol-P-ceramide C (C24) [Golgi] + diglyceride (1-16:0, 2-16:1) [Golgi membrane]
   Genes: KEI1_SCHPO and AUR1_SCHPO

1168. inositol-P-ceramide C (C24) [Golgi] SLIME rxn
   inositol-P-ceramide C (C24) [Golgi] => 0.926263 inositol-P-ceramide backbone [Golgi] + 0.284483 C18:0 chain [cytoplasm] + 0.368644 C24:0 chain [cytoplasm]
   Note: NOTES: pseudo-reaction part of the SLIMEr formalism (PR #112); units in mg/gDWh

1169. IPC transport
   inositol-P-ceramide C (C24) [Golgi] => inositol-P-ceramide C (C24) [endoplasmic reticulum]

1170. IPC transport (reversible)
   inositol-P-ceramide C (C24) [endoplasmic reticulum] => inositol-P-ceramide C (C24) [Golgi]

1171. IPC synthase (PI (1-16:1, 2-16:1) ceramide-3 (C24)) (No1)
   ceramide-3 (C24) [Golgi] + 1-phosphatidyl-1D-myo-inositol (1-16:1, 2-16:1) [Golgi membrane] + 5.8851e-06 prot_O13994 [cytoplasm] + 5.8851e-06 prot_Q10142 [cytoplasm] => inositol-P-ceramide C (C24) [Golgi] + diglyceride (1-16:1, 2-16:1) [Golgi membrane]
   Genes: KEI1_SCHPO and AUR1_SCHPO

1172. IPC synthase (PI (1-18:0, 2-16:1) ceramide-3 (C24)) (No1)
   ceramide-3 (C24) [Golgi] + 1-phosphatidyl-1D-myo-inositol (1-18:0, 2-16:1) [Golgi membrane] + 5.8851e-06 prot_O13994 [cytoplasm] + 5.8851e-06 prot_Q10142 [cytoplasm] => inositol-P-ceramide C (C24) [Golgi] + diglyceride (1-18:0, 2-16:1) [Golgi membrane]
   Genes: KEI1_SCHPO and AUR1_SCHPO

1173. IPC synthase (PI (1-18:1, 2-16:1) ceramide-3 (C24)) (No1)
   ceramide-3 (C24) [Golgi] + 1-phosphatidyl-1D-myo-inositol (1-18:1, 2-16:1) [Golgi membrane] + 5.8851e-06 prot_O13994 [cytoplasm] + 5.8851e-06 prot_Q10142 [cytoplasm] => inositol-P-ceramide C (C24) [Golgi] + diglyceride (1-18:1, 2-16:1) [Golgi membrane]
   Genes: KEI1_SCHPO and AUR1_SCHPO

1174. IPC synthase (PI (1-16:0, 2-18:1) ceramide-3 (C24)) (No1)
   ceramide-3 (C24) [Golgi] + 1-phosphatidyl-1D-myo-inositol (1-16:0, 2-18:1) [Golgi membrane] + 5.8851e-06 prot_O13994 [cytoplasm] + 5.8851e-06 prot_Q10142 [cytoplasm] => inositol-P-ceramide C (C24) [Golgi] + diglyceride (1-16:0, 2-18:1) [Golgi membrane]
   Genes: KEI1_SCHPO and AUR1_SCHPO

1175. IPC synthase (PI (1-16:1, 2-18:1) ceramide-3 (C24)) (No1)
   ceramide-3 (C24) [Golgi] + 1-phosphatidyl-1D-myo-inositol (1-16:1, 2-18:1) [Golgi membrane] + 5.8851e-06 prot_O13994 [cytoplasm] + 5.8851e-06 prot_Q10142 [cytoplasm] => inositol-P-ceramide C (C24) [Golgi] + diglyceride (1-16:1, 2-18:1) [Golgi membrane]
   Genes: KEI1_SCHPO and AUR1_SCHPO

1176. IPC synthase (PI (1-18:0, 2-18:1) ceramide-3 (C24)) (No1)
   ceramide-3 (C24) [Golgi] + 1-phosphatidyl-1D-myo-inositol (1-18:0, 2-18:1) [Golgi membrane] + 5.8851e-06 prot_O13994 [cytoplasm] + 5.8851e-06 prot_Q10142 [cytoplasm] => inositol-P-ceramide C (C24) [Golgi] + diglyceride (1-18:0, 2-18:1) [Golgi membrane]
   Genes: KEI1_SCHPO and AUR1_SCHPO

1177. IPC synthase (PI (1-18:1, 2-18:1) ceramide-3 (C24)) (No1)
   ceramide-3 (C24) [Golgi] + 1-phosphatidyl-1D-myo-inositol (1-18:1, 2-18:1) [Golgi membrane] + 5.8851e-06 prot_O13994 [cytoplasm] + 5.8851e-06 prot_Q10142 [cytoplasm] => inositol-P-ceramide C (C24) [Golgi] + diglyceride (1-18:1, 2-18:1) [Golgi membrane]
   Genes: KEI1_SCHPO and AUR1_SCHPO

1178. ceramide-3 synthase (26C) (No1)
   ceramide-2 (C26) [endoplasmic reticulum] + H+ [endoplasmic reticulum] + NADPH [endoplasmic reticulum] + oxygen [endoplasmic reticulum] + 3.0068e-07 prot_O13846 [cytoplasm] => ceramide-3 (C26) [endoplasmic reticulum] + H2O [endoplasmic reticulum] + NADP(+) [endoplasmic reticulum]
   Genes: SCS7_SCHPO

1179. ceramide-3 (Phytosphingosine:n-C26:0OH) transport
   ceramide-3 (C26) [endoplasmic reticulum] => ceramide-3 (C26) [Golgi]

1180. ceramide-3 (C26) [Golgi] SLIME rxn
   ceramide-3 (C26) [Golgi] => 0.712194 ceramide backbone [Golgi] + 0.284483 C18:0 chain [cytoplasm] + 0.396698 C26:0 chain [cytoplasm]
   Note: NOTES: pseudo-reaction part of the SLIMEr formalism (PR #112); units in mg/gDWh

1181. ceramide-3 (Phytosphingosine:n-C26:0OH) transport (reversible)
   ceramide-3 (C26) [Golgi] => ceramide-3 (C26) [endoplasmic reticulum]

1182. ceramide-4 synthase (26C) (No1)
   ceramide-3 (C26) [endoplasmic reticulum] + H+ [endoplasmic reticulum] + NADPH [endoplasmic reticulum] + oxygen [endoplasmic reticulum] + 3.0068e-07 prot_O13846 [cytoplasm] => ceramide-4 (C26) [endoplasmic reticulum] + H2O [endoplasmic reticulum] + NADP(+) [endoplasmic reticulum]
   Genes: SCS7_SCHPO

1183. ceramide transport (reversible)
   ceramide-4 (C26) [endoplasmic reticulum] => ceramide-4 (C26) [Golgi]

1184. ceramide transport
   ceramide-4 (C26) [Golgi] => ceramide-4 (C26) [endoplasmic reticulum]

1185. ceramide-4 (C26) [Golgi] SLIME rxn
   ceramide-4 (C26) [Golgi] => 0.728194 ceramide backbone [Golgi] + 0.284483 C18:0 chain [cytoplasm] + 0.396698 C26:0 chain [cytoplasm]
   Note: NOTES: pseudo-reaction part of the SLIMEr formalism (PR #112); units in mg/gDWh

1186. IPC synthase (PI (1-16:0, 2-16:1) ceramide-4 (C26)) (No1)
   ceramide-4 (C26) [Golgi] + 1-phosphatidyl-1D-myo-inositol (1-16:0, 2-16:1) [Golgi membrane] + 5.8851e-06 prot_O13994 [cytoplasm] + 5.8851e-06 prot_Q10142 [cytoplasm] => inositol-P-ceramide D (C26) [Golgi] + diglyceride (1-16:0, 2-16:1) [Golgi membrane]
   Genes: KEI1_SCHPO and AUR1_SCHPO

1187. inositol-P-ceramide D (C26) [Golgi] SLIME rxn
   inositol-P-ceramide D (C26) [Golgi] => 0.970316 inositol-P-ceramide backbone [Golgi] + 0.284483 C18:0 chain [cytoplasm] + 0.396698 C26:0 chain [cytoplasm]
   Note: NOTES: pseudo-reaction part of the SLIMEr formalism (PR #112); units in mg/gDWh

1188. IPC transport
   inositol-P-ceramide D (C26) [Golgi] => inositol-P-ceramide D (C26) [endoplasmic reticulum]

1189. IPC transport (reversible)
   inositol-P-ceramide D (C26) [endoplasmic reticulum] => inositol-P-ceramide D (C26) [Golgi]

1190. IPC synthase (PI (1-16:1, 2-16:1) ceramide-4 (C26)) (No1)
   ceramide-4 (C26) [Golgi] + 1-phosphatidyl-1D-myo-inositol (1-16:1, 2-16:1) [Golgi membrane] + 5.8851e-06 prot_O13994 [cytoplasm] + 5.8851e-06 prot_Q10142 [cytoplasm] => inositol-P-ceramide D (C26) [Golgi] + diglyceride (1-16:1, 2-16:1) [Golgi membrane]
   Genes: KEI1_SCHPO and AUR1_SCHPO

1191. IPC synthase (PI (1-18:0, 2-16:1) ceramide-4 (C26)) (No1)
   ceramide-4 (C26) [Golgi] + 1-phosphatidyl-1D-myo-inositol (1-18:0, 2-16:1) [Golgi membrane] + 5.8851e-06 prot_O13994 [cytoplasm] + 5.8851e-06 prot_Q10142 [cytoplasm] => inositol-P-ceramide D (C26) [Golgi] + diglyceride (1-18:0, 2-16:1) [Golgi membrane]
   Genes: KEI1_SCHPO and AUR1_SCHPO

1192. IPC synthase (PI (1-18:1, 2-16:1) ceramide-4 (C26)) (No1)
   ceramide-4 (C26) [Golgi] + 1-phosphatidyl-1D-myo-inositol (1-18:1, 2-16:1) [Golgi membrane] + 5.8851e-06 prot_O13994 [cytoplasm] + 5.8851e-06 prot_Q10142 [cytoplasm] => inositol-P-ceramide D (C26) [Golgi] + diglyceride (1-18:1, 2-16:1) [Golgi membrane]
   Genes: KEI1_SCHPO and AUR1_SCHPO

1193. IPC synthase (PI (1-16:0, 2-18:1) ceramide-4 (C26)) (No1)
   ceramide-4 (C26) [Golgi] + 1-phosphatidyl-1D-myo-inositol (1-16:0, 2-18:1) [Golgi membrane] + 5.8851e-06 prot_O13994 [cytoplasm] + 5.8851e-06 prot_Q10142 [cytoplasm] => inositol-P-ceramide D (C26) [Golgi] + diglyceride (1-16:0, 2-18:1) [Golgi membrane]
   Genes: KEI1_SCHPO and AUR1_SCHPO

1194. IPC synthase (PI (1-16:1, 2-18:1) ceramide-4 (C26)) (No1)
   ceramide-4 (C26) [Golgi] + 1-phosphatidyl-1D-myo-inositol (1-16:1, 2-18:1) [Golgi membrane] + 5.8851e-06 prot_O13994 [cytoplasm] + 5.8851e-06 prot_Q10142 [cytoplasm] => inositol-P-ceramide D (C26) [Golgi] + diglyceride (1-16:1, 2-18:1) [Golgi membrane]
   Genes: KEI1_SCHPO and AUR1_SCHPO

1195. IPC synthase (PI (1-18:0, 2-18:1) ceramide-4 (C26)) (No1)
   ceramide-4 (C26) [Golgi] + 1-phosphatidyl-1D-myo-inositol (1-18:0, 2-18:1) [Golgi membrane] + 5.8851e-06 prot_O13994 [cytoplasm] + 5.8851e-06 prot_Q10142 [cytoplasm] => inositol-P-ceramide D (C26) [Golgi] + diglyceride (1-18:0, 2-18:1) [Golgi membrane]
   Genes: KEI1_SCHPO and AUR1_SCHPO